# Xkr9
Organism: Mus musculus (translated from human by orthology)
Evidence: text mining, prediction, high-throughput screens or automatic expansion of pathway diagrams; not curated as such by hand
Identifier: Q5GH62
Protein name: XK-related protein 9

Text-mined or predicted regulation:
Transcription factors without a cited paper, each regulates transcription of Xkr9: Cebpa, Ctcf, E2f1, Foxa1, Hnf4a, Runx1 [PAZAR, DoRothEA confidence D]; E2f6, Max, Usf1 [ENCODE-proximal]